heptaprenyl diphosphate biosynthesis

Organism: Zea mays CML333
Source: MaizeGDB_E2P2_CML333 E2P2 pathway table (computationally predicted pathway/genome database)

Steps:
1. (2E,6E)-farnesyl diphosphate + 4 3-methylbut-3-en-1-yl diphosphate => all-trans-heptaprenyl diphosphate + 4 diphosphate (EC 2.5.1.30; TRANS-HEXAPRENYLTRANSTRANSFERASE-RXN)
   enzyme: heptaprenyl diphosphate synthase, encoded by Zm00026ab310090, Zm00026ab323930, Zm00026ab369720

Genes (3): Zm00026ab310090, Zm00026ab323930, Zm00026ab369720

Identifier: PWY-5807
Pathway class: All-trans Polyprenyl Diphosphate Biosynthesis
Linked pathways: (2E,6E)-farnesyl diphosphate -> trans, trans-farnesyl diphosphate biosynthesis
Evidence in the reference record: computational

Summary (from the reference record of this pathway):
In this pathway multiple units of isopentenyl diphosphate (IPP) undergo a series of polymerizations to form a polyisoprenoid chain.

The sequential addition of isoprenyl units to (2E,6E)-farnesyl diphosphate is performed by polyprenyl diphosphate synthase enzymes such as the Escherichia coli enzyme octaprenyl diphosphate synthase.

Additional isoprenoid units are added to a maximal length that is determined by the specific enzyme. Most organisms generate polyprenyl chains of predominantly one length. Once completed, the polyprenyl chain is incorporated into other molecules, such as quinones. The enzyme that attaches the polyprenyl chain to the quinone precursor molecule does not have a preference towards a particular length. Thus, the length of the polyprenyl chain in the mature quinone molecule is determined by the predominant polyprenyl diphosphate synthase enzyme of the organism.

In most organisms there is one type of a predominant quinone, with a specific polyprenyl chain length. However, most organisms also have minor amounts of quinones with a different polyprenyl chain length.

Organisms whose main quinone contains a chain of 7 isoprenyl units include some Gram-negative bacteria (for example, the gliding bacterium Flexibacter elegans and the phototroph Allochromatium vinosum strain D), but mostly Gram-positive bacteria, such as many members of the Bacillus, Staphylococcus and Listeria genera. For a review detailing the polyprenyl chain length in different bacteria, see [PMID 7022156].
